Organism: Fodinibius sediminis. Proteins placed by automatic annotation (unreviewed entries).

Sub-pathway: L-histidine from 5-phospho-alpha-D-ribose 1-diphosphate
Step 1 of 9: ATP phosphoribosyltransferase (EC 2.4.2.17). Genes: hisG (SAMN06265218_104148, A0A521BX61)
  1-(5-phospho-beta-D-ribosyl)-ATP + diphosphate = 5-phospho-alpha-D-ribose 1-diphosphate + ATP [RHEA:18473]
Step 3 of 9: phosphoribosyl-AMP cyclohydrolase (EC 3.5.4.19); phosphoribosyl-ATP diphosphatase (EC 3.6.1.31). Genes: hisI (SAMN06265218_104168, A0A521BXQ1)
  1-(5-phospho-beta-D-ribosyl)-5'-AMP + H2O = 1-(5-phospho-beta-D-ribosyl)-5-[(5-phospho-beta-D-ribosylamino)methylideneamino]imidazole-4-carboxamide [RHEA:20049]
  1-(5-phospho-beta-D-ribosyl)-ATP + H2O = 1-(5-phospho-beta-D-ribosyl)-5'-AMP + diphosphate + H(+) [RHEA:22828]
Step 4 of 9: 1-(5-phosphoribosyl)-5-[(5-phosphoribosylamino)methylideneamino]imidazole-4-carboxamide isomerase (EC 5.3.1.16). Genes: hisA (SAMN06265218_104164, A0A521BXM9)
  1-(5-phospho-beta-D-ribosyl)-5-[(5-phospho-beta-D-ribosylamino)methylideneamino]imidazole-4-carboxamide = 5-[(5-phospho-1-deoxy-D-ribulos-1-ylimino)methylamino]-1-(5-phospho-beta-D-ribosyl)imidazole-4-carboxamide [RHEA:15469]
Step 5 of 9: imidazole glycerol-phosphate synthase (EC 4.3.2.10). Genes: hisF (SAMN06265218_104167, A0A521BXP3)
  5-[(5-phospho-1-deoxy-D-ribulos-1-ylimino)methylamino]-1-(5-phospho-beta-D-ribosyl)imidazole-4-carboxamide + L-glutamine = D-erythro-1-(imidazol-4-yl)glycerol 3-phosphate + 5-amino-1-(5-phospho-beta-D-ribosyl)imidazole-4-carboxamide + L-glutamate + H(+) [RHEA:24793]
Step 5 of 9: imidazole glycerol-phosphate synthase (EC 4.3.2.10); glutaminase (EC 3.5.1.2). Genes: hisH (SAMN06265218_104152, A0A521BX69)
  5-[(5-phospho-1-deoxy-D-ribulos-1-ylimino)methylamino]-1-(5-phospho-beta-D-ribosyl)imidazole-4-carboxamide + L-glutamine = D-erythro-1-(imidazol-4-yl)glycerol 3-phosphate + 5-amino-1-(5-phospho-beta-D-ribosyl)imidazole-4-carboxamide + L-glutamate + H(+) [RHEA:24793]
  L-glutamine + H2O = L-glutamate + NH4(+) [RHEA:15889]
Step 6 of 9: imidazoleglycerol-phosphate dehydratase (EC 4.2.1.19). Genes: hisB (SAMN06265218_104151, A0A521BX36)
  D-erythro-1-(imidazol-4-yl)glycerol 3-phosphate = 3-(imidazol-4-yl)-2-oxopropyl phosphate + H2O [RHEA:11040]
Step 7 of 9: histidinol-phosphate transaminase (EC 2.6.1.9). Genes: hisC (SAMN06265218_104150, A0A521BXL3)
  L-histidinol phosphate + 2-oxoglutarate = 3-(imidazol-4-yl)-2-oxopropyl phosphate + L-glutamate [RHEA:23744]
Step 9 of 9: histidinol dehydrogenase (EC 1.1.1.23). Genes: hisD (SAMN06265218_104149, A0A521BYX0)
  L-histidinol + 2 NAD(+) + H2O = L-histidine + 2 NADH + 3 H(+) [RHEA:20641]

Pathway: L-histidine biosynthesis (amino-acid biosynthesis) in Fodinibius sediminis.
